A KEGG organism pathway
Organism: Candidatus Phytoplasma solani (Prokaryotes > Bacteria > Mycoplasmatota > Phytoplasma)
Derived from the reference map by orthology, which does not show that the pathway is active here.
Only part of this genome's gene assignments is listed here.

Reaction sequence 1
1) Acetyl-CoA <=> Acetyl phosphate. Acetyl-CoA + Orthophosphate <=> CoA + Acetyl phosphate (R00230, EC 2.3.1.8). Catalysed by putative phosphotransacetylase: pduL (S284_02810).
2) Acetyl phosphate <=> Acetate. ATP + Acetate <=> ADP + Acetyl phosphate (R00315, EC 2.7.2.1). Catalysed by acetate kinase: ackA (S284_00930).

Name of this pathway: Taurine and hypotaurine metabolism - Candidatus Phytoplasma solani
KEGG pathway psol00430
Class: Metabolism > Metabolism of other amino acids

Modules complete in this genome
* Phosphate acetyltransferase-acetate kinase pathway, acetyl-CoA => acetate (M00579)
